Ergothioneine biosynthesis in Streptomyces aurantiacus JA 4570

Class: Amino-acid biosynthesis. Proteins placed by automatic annotation (unreviewed entries).

Member: glutamate--cysteine ligase (EC 6.3.2.2). Genes: egtA (STRAU_0778, S4A603)
  L-cysteine + L-glutamate + ATP = gamma-L-glutamyl-L-cysteine + ADP + phosphate + H(+) [RHEA:13285]
Member: L-histidine N(alpha)-methyltransferase (EC 2.1.1.44). Genes: egtD (STRAU_0775, S4AXM5)
  L-histidine + 3 S-adenosyl-L-methionine = hercynine + 3 S-adenosyl-L-homocysteine + 3 H(+) [RHEA:38471]
Member: gamma-glutamyl hercynylcysteine S-oxide synthase (EC 1.14.99.50). Genes: egtB (STRAU_0777, S3ZTS8)
  gamma-L-glutamyl-L-cysteine + hercynine + O2 = gamma-L-glutamyl-hercynylcysteine S-oxide + H2O [RHEA:42672]
Member: gamma-glutamyl hercynylcysteine S-oxide hydrolase (EC 3.5.1.118). Genes: egtC (STRAU_0776, S3ZSN4)
  gamma-L-glutamyl-hercynylcysteine S-oxide + H2O = S-(hercyn-2-yl)-L-cysteine S-oxide + L-glutamate [RHEA:42684]
